B cell receptor signaling pathway - Petaurus breviceps papuanus (sugar glider)
KEGG pathway pbrv04662
Organism: Petaurus breviceps papuanus (sugar glider) (Eukaryotes > Animals > Mammals > other Metatheria)
Projected from a reference pathway through KEGG orthologs, so not all of it need apply to this organism.
Class: Organismal Systems > Immune system

## Interactions and regulation (reference wiring, genes placed by orthology)
* 138156917 [IGH] activates LYN.
* LYN phosphorylates CD79A, BTK, SYK and CD19.
* LYN activates DAPP1 by phosphorylation.
* SYK phosphorylates BLNK and PLCG2.
* SYK activates PIK3AP1 by phosphorylation.
* BLNK binds BTK and GRB2.
* BTK phosphorylates PLCG2.
* PLCG2 binds BLNK.
* PLCG2 is linked to RASGRP3 and PRKCB via Diacylglycerol.
* PLCG2 activates D-myo-Inositol 1,4,5-trisphosphate.
* PRKCB activates CARD11 by phosphorylation.
* RASGRP3 activates NRAS.
* NRAS acts indirectly on FOS.
* NRAS activates RAF1.
* RAF1 activates MAP2K1/MAP2K2 by phosphorylation.
* MAP2K1/MAP2K2 activates MAPK3/MAPK1 by phosphorylation.
* MAPK3/MAPK1 activates FOS by phosphorylation.
* GRB2 binds SOS2/SOS1.
* SOS2/SOS1 activates RASGRP3.
* PIK3AP1 binds PIK3CB group (PIK3CB, PIK3CD, PIK3CA, PIK3R2, PIK3R1, 138165020 [PIK3R1_2_3], 138165383 [PIK3R1_2_3]).
* PIK3CB group is linked to AKT3/AKT2/AKT1 via Phosphatidylinositol-3,4,5-trisphosphate.
* AKT3/AKT2/AKT1 inhibits GSK3B by phosphorylation.
* AKT3/AKT2/AKT1 phosphorylates the complex of IKBKB + IKBKG + CHUK.
* DAPP1 activates RAC1/RAC2/RAC3.
* CD19 activates PIK3CB group and VAV2/VAV1/VAV3.
* PTPN6 binds CD22 and CD72.
* PTPN6 inhibits BTK and SYK by dephosphorylation.
* BLK activates PLCG2 by phosphorylation.
* VAV2/VAV1/VAV3 binds BLNK.
* VAV2/VAV1/VAV3 activates RAC1/RAC2/RAC3.
* Calcium cation activates PPP3CB group (PPP3CB, PPP3CC, PPP3CA, PPP3R1).
* PPP3CB group dephosphorylates NFATC2/NFATC1/NFATC3.
* INPP5D/INPPL1 inhibits Phosphatidylinositol-3,4,5-trisphosphate by dephosphorylation.
* The complex of BCL10 + CARD11 activates IKBKG by ubiquitination.
* IKBKB phosphorylates NFKBIB/NFKBIA.
* NFKBIB/NFKBIA dissociates from NFKB1/RELA.

## Genes
* PIK3CB (138142833): phosphatidylinositol-4,5-bisphosphate 3-kinase catalytic subunit alpha/beta/delta [K00922; EC 2.7.1.153]
* PIK3CD (138154225): phosphatidylinositol-4,5-bisphosphate 3-kinase catalytic subunit alpha/beta/delta [K00922; EC 2.7.1.153]
* PIK3CA (138174464): phosphatidylinositol-4,5-bisphosphate 3-kinase catalytic subunit alpha/beta/delta [K00922; EC 2.7.1.153]
* NFKB1 (138165627): nuclear factor NF-kappa-B p105 subunit [K02580]
* NFKBIB (138154121): NF-kappa-B inhibitor beta [K02581]
* PIK3R2 (138143450): phosphoinositide-3-kinase regulatory subunit alpha/beta/delta [K02649]
* 138165020: phosphoinositide-3-kinase regulatory subunit alpha/beta/delta [K02649]
* 138165383: phosphoinositide-3-kinase regulatory subunit alpha/beta/delta [K02649]
* PIK3R1 (138167502): phosphoinositide-3-kinase regulatory subunit alpha/beta/delta [K02649]
* GSK3B (138147461): (RefSeq) glycogen synthase kinase-3 beta isoform X1 [K03083; EC 2.7.11.26]
* INPP5D (138173257): phosphatidylinositol-3,4,5-trisphosphate 5-phosphatase 1 [K03084; EC 3.1.3.86]
* SOS2 (138156847): son of sevenless [K03099]
* SOS1 (138177423): son of sevenless [K03099]
* 138151258: complement receptor type 2 [K04012]
* PPP3CB (138146394): serine/threonine-protein phosphatase 2B catalytic subunit [K04348; EC 3.1.3.16]
* PPP3CC (138152040): serine/threonine-protein phosphatase 2B catalytic subunit [K04348; EC 3.1.3.16]
* PPP3CA (138169197): serine/threonine-protein phosphatase 2B catalytic subunit [K04348; EC 3.1.3.16]
* GRB2 (138152519): growth factor receptor-bound protein 2 [K04364]
* RAF1 (138158036): (RefSeq) RAF proto-oncogene serine\/threonine-protein kinase [K04366; EC 2.7.11.1]
* MAP2K1 (138169106): (RefSeq) dual specificity mitogen-activated protein kinase kinase 1 isoform X1 [K04368; EC 2.7.12.2]
* MAP2K2 (138160244): (RefSeq) dual specificity mitogen-activated protein kinase kinase 2 isoform X1 [K04369; EC 2.7.12.2]
* MAPK3 (138142603): (RefSeq) mitogen-activated protein kinase 3 isoform X1 [K04371; EC 2.7.11.24]
* MAPK1 (138171419): (RefSeq) mitogen-activated protein kinase 1 [K04371; EC 2.7.11.24]
* FOS (138164434): proto-oncogene protein c-fos [K04379]
* RAC1 (138158739): Ras-related C3 botulinum toxin substrate 1 [K04392]
* NFATC1 (138166523): nuclear factor of activated T-cells, cytoplasmic 1 [K04446]
* AKT3 (138143237): (RefSeq) RAC-gamma serine\/threonine-protein kinase [K04456; EC 2.7.11.1]
* AKT2 (138154252): (RefSeq) RAC-beta serine\/threonine-protein kinase [K04456; EC 2.7.11.1]
* AKT1 (138173755): (RefSeq) RAC-alpha serine\/threonine-protein kinase isoform X1 [K04456; EC 2.7.11.1]
* CHUK (138148571): (RefSeq) inhibitor of nuclear factor kappa-B kinase subunit alpha isoform X1 [K04467; EC 2.7.11.10]
* NFKBIA (138156812): NF-kappa-B inhibitor alpha [K04734]
* RELA (138144857): transcription factor p65 [K04735]
* PTPN6 (138171968): tyrosine-protein phosphatase non-receptor type 6 [K05697; EC 3.1.3.48]
* VAV2 (138147066): guanine nucleotide exchange factor VAV [K05730]
* VAV1 (138157530): guanine nucleotide exchange factor VAV [K05730]
* VAV3 (138162929): guanine nucleotide exchange factor VAV [K05730]
* LYN (138170554): (RefSeq) tyrosine-protein kinase Lyn isoform X1 [K05854; EC 2.7.10.2]
* SYK (138160624): (RefSeq) tyrosine-protein kinase SYK isoform X1 [K05855; EC 2.7.10.2]
* PLCG2 (138149213): phosphatidylinositol phospholipase C, gamma-2 [K05859; EC 3.1.4.11]
* PPP3R1 (138146829): serine/threonine-protein phosphatase 2B regulatory subunit [K06268]
* CD19 (138143875): B-lymphocyte antigen CD19 [K06465]
* CD22 (138154160): CD22 antigen [K06467]
* CD72 (138162703): CD72 antigen [K06504]
* CD79A (138161406): CD79A antigen [K06506]
* CD81 (138176509): CD81 antigen [K06508]
* 138156917: immunoglobulin heavy chain [K06856]
* IKBKB (138152084): (RefSeq) inhibitor of nuclear factor kappa-B kinase subunit beta isoform X1 [K07209; EC 2.7.11.10]
* IKBKG (138142668): (RefSeq) NF-kappa-B essential modulator isoform X1 [K07210]
* CARD11 (138158664): caspase recruitment domain-containing protein 11 [K07367]
* BCL10 (138166166): B-cell CLL/lymphoma 10 [K07368]
* BTK (138143941): (RefSeq) tyrosine-protein kinase BTK [K07370; EC 2.7.10.2]
* BLNK (138145506): B-cell linker protein [K07371]
* NRAS (138162824): GTPase NRas [K07828]
* RAC2 (138156648): Ras-related C3 botulinum toxin substrate 2 [K07860]
* RAC3 (138142914): Ras-related C3 botulinum toxin substrate 3 [K07861]
* BLK (138141883): (RefSeq) tyrosine-protein kinase Blk [K08890; EC 2.7.10.2]
* DAPP1 (138165752): dual adapter for phosphotyrosine and 3-phosphotyrosine and 3-phosphoinositide [K12229]
* PIK3AP1 (138145508): phosphoinositide 3-kinase adapter protein 1 [K12230]
* RASGRP3 (138149189): RAS guanyl-releasing protein 3 [K12362]
* INPPL1 (138143441): phosphatidylinositol-3,4,5-trisphosphate 5-phosphatase 2 [K15909; EC 3.1.3.86]
* NFATC2 (138149422): nuclear factor of activated T-cells, cytoplasmic 2 [K17332]
* NFATC3 (138159386): nuclear factor of activated T-cells, cytoplasmic 3 [K17333]
* PRKCB (138175800): (RefSeq) protein kinase C beta type isoform X1 [K19662; EC 2.7.11.13]
